Phytohormone action > auxin > conjugation and degradation > indole-3-acetic acid dioxygenase
Oryza sativa Kitaake, MapMan bin assignment (PLAZA 5.0)

Identifier: 11.2.3.4
Parent bin: Phytohormone action > auxin > conjugation and degradation

Genes assigned to this bin (2):
- OsKitaake02g228700
- OsKitaake04g167900
